Organism: Alkaliflexus Ai-910, genome GCF_023674465.1 (Bacteroidota); 5 of 8 orthologous groups of one pathway present.

- NtpA, Archaeal/vacuolar-type H+-ATPase catalytic subunit A/Vma1 (COG1155; EC 7.1.2.2): M9189_RS09795 (WP_250722791.1, 588 aa)
- NtpB, Archaeal/vacuolar-type H+-ATPase subunit B/Vma2 (COG1156; EC 7.1.2.2): M9189_RS09790 (WP_250722789.1, 440 aa)
- NtpI, Archaeal/vacuolar-type H+-ATPase subunit I/STV1 (COG1269; EC 7.1.2.2): M9189_RS09780 (WP_250722786.1, 615 aa)
- NtpE, Archaeal/vacuolar-type H+-ATPase subunit E/Vma4 (COG1390; EC 7.1.2.2): M9189_RS09805 (WP_250722795.1, 202 aa)
- NtpD, Archaeal/vacuolar-type H+-ATPase subunit D/Vma8 (COG1394; EC 7.1.2.2): M9189_RS09785 (WP_250722788.1, 201 aa)
Not found in this genome: NtpF (COG1436), NtpC (COG1527), NtpH (COG2811)

Pathway or system: A/V-type ATP synthase.
